Organism: Gallus gallus

Inferred computationally, by protein orthology, from the curated human pathway; names of forms and residue numbers follow that pathway's proteins.

Steps:

Step 1. NICD2 binds RBPJ and MAML in the nucleus
Reaction: MAML + NICD2 (NOTCH1) + RBPJ -> NOTCH2 Coactivator Complex
Compartment: nucleoplasm
Where:
  MAML = any of MAML1, MAML2, MAML3, MAMLD1
  NOTCH2 Coactivator Complex = complex of MAML, NICD2 (NOTCH1), RBPJ
PMID: 17284587, 11101851

Participating genes (6): MAML1, MAML2, MAML3, MAMLD1, NOTCH1, RBPJ

Name of the pathway: NOTCH2 intracellular domain regulates transcription
Reactome R-GGA-2197563

Parent pathway: Signaling by NOTCH2

PMID: 11986231, 23362348, 21898486, 11101851, 11866432, 18724371, 23362349